MapMan bin: 10 > 8 > 1
Species: Solanum tuberosum
Database: MapMan bin assignment (Mercator4 v7, UniTato)
Identifier: 10.8.1
Parent bin: Phytohormone action > salicylic acid
Child terms with annotated genes: 10 > 8 > 1 > 1 (5)

10 > 8 > 1 > 1 (5):
Soltu.DM.01G050100, Soltu.DM.01G050120, Soltu.DM.06G026140, Soltu.DM.06G026160, Soltu.DM.10G016350
